Organism: Petunia axillaris
Source: MapMan bin assignment (PLAZA 5.0)

Genes assigned to this bin (1):
- Peaxi162Scf00025g01317

MapMan bin: Cytoskeleton organisation > microtubular network > alpha-beta-Tubulin heterodimer > component beta-Tubulin
Identifier: 20.1.1.2
Parent bin: Cytoskeleton organisation > microtubular network > alpha-beta-Tubulin heterodimer
